# Ribosome - Alteromonas stellipolaris R10SW13
KEGG pathway aaw03010
Organism: Alteromonas stellipolaris R10SW13 (Prokaryotes > Bacteria > other Gammaproteobacteria > Alteromonas)
Projected from a reference pathway through KEGG orthologs, so not all of it need apply to this organism.
Class: Genetic Information Processing > Translation

Genes
* AVL56_00155: 16S ribosomal RNA [K01977]
* AVL56_01660: 16S ribosomal RNA [K01977]
* AVL56_13115: 16S ribosomal RNA [K01977]
* AVL56_16560: 16S ribosomal RNA [K01977]
* AVL56_17195: 16S ribosomal RNA [K01977]
* AVL56_00165: 23S ribosomal RNA [K01980]
* AVL56_01670: 23S ribosomal RNA [K01980]
* AVL56_13100: 23S ribosomal RNA [K01980]
* AVL56_16545: 23S ribosomal RNA [K01980]
* AVL56_17185: 23S ribosomal RNA [K01980]
* rrf (AVL56_00170): 5S ribosomal RNA [K01985]
* rrf (AVL56_01675): 5S ribosomal RNA [K01985]
* rrf (AVL56_13095): 5S ribosomal RNA [K01985]
* rrf (AVL56_16540): 5S ribosomal RNA [K01985]
* rrf (AVL56_17180): 5S ribosomal RNA [K01985]
* rpsA (AVL56_05630): 30S ribosomal protein S1 [K02945]
* AVL56_04840: 30S ribosomal protein S2 [K02967]
* AVL56_01740: 30S ribosomal protein S3 [K02982]
* AVL56_17375: 30S ribosomal protein S4 [K02986]
* AVL56_17405: 30S ribosomal protein S5 [K02988]
* AVL56_18350: 30S ribosomal protein S6 [K02990]
* AVL56_17960: 30S ribosomal protein S7 [K02992]
* AVL56_17420: 30S ribosomal protein S8 [K02994]
* AVL56_03760: 30S ribosomal protein S9 [K02996]
* rpsJ (AVL56_01705): 30S ribosomal protein S10 [K02946]
* AVL56_17380: 30S ribosomal protein S11 [K02948]
* AVL56_17965: 30S ribosomal protein S12 [K02950]
* AVL56_17385: 30S ribosomal protein S13 [K02952]
* rpsN (AVL56_17425): 30S ribosomal protein S14 [K02954]
* AVL56_11305: 30S ribosomal protein S15 [K02956]
* rpsP (AVL56_09090): 30S ribosomal protein S16 [K02959]
* AVL56_01755: 30S ribosomal protein S17 [K02961]
* rpsR (AVL56_18345): 30S ribosomal protein S18 [K02963]
* AVL56_01730: 30S ribosomal protein S19 [K02965]
* AVL56_13480: 30S ribosomal protein S20 [K02968]
* rpsU (AVL56_03470): 30S ribosomal protein S21 [K02970]
* AVL56_17990: 50S ribosomal protein L1 [K02863]
* AVL56_01725: 50S ribosomal protein L2 [K02886]
* AVL56_01710: 50S ribosomal protein L3 [K02906]
* rplD (AVL56_01715): 50S ribosomal protein L4 [K02926]
* AVL56_17430: 50S ribosomal protein L5 [K02931]
* AVL56_17415: 50S ribosomal protein L6 [K02933]
* rplI (AVL56_18340): 50S ribosomal protein L9 [K02939]
* AVL56_17985: 50S ribosomal protein L10 [K02864]
* AVL56_17995: 50S ribosomal protein L11 [K02867]
* rplL (AVL56_17980): 50S ribosomal protein L7/L12 [K02935]
* AVL56_03755: 50S ribosomal protein L13 [K02871]
* AVL56_17440: 50S ribosomal protein L14 [K02874]
* AVL56_17395: 50S ribosomal protein L15 [K02876]
* AVL56_01745: 50S ribosomal protein L16 [K02878]
* rplQ (AVL56_17365): 50S ribosomal protein L17 [K02879]
* AVL56_17410: 50S ribosomal protein L18 [K02881]
* AVL56_09075: 50S ribosomal protein L19 [K02884]
* rplT (AVL56_07475): 50S ribosomal protein L20 [K02887]
* rplU (AVL56_02720): 50S ribosomal protein L21 [K02888]
* AVL56_01735: 50S ribosomal protein L22 [K02890]
* rplW (AVL56_01720): 50S ribosomal protein L23 [K02892]
* rplX (AVL56_17435): 50S ribosomal protein L24 [K02895]
* AVL56_07895: 50S ribosomal protein L25/general stress protein Ctc [K02897]
* rpmA (AVL56_02725): 50S ribosomal protein L27 [K02899]
* rpmB (AVL56_00275): 50S ribosomal protein L28 [K02902]
* AVL56_01750: 50S ribosomal protein L29 [K02904]
* AVL56_17400: 50S ribosomal protein L30 [K02907]
* rpmE (AVL56_17665): 50S ribosomal protein L31 [K02909]
* rpmF (AVL56_06900): 50S ribosomal protein L32 [K02911]
* rpmG (AVL56_00280): 50S ribosomal protein L33 [K02913]
* rpmH (AVL56_19895): 50S ribosomal protein L34 [K02914]
* AVL56_07480: 50S ribosomal protein L35 [K02916]
